Organism: Fragilariopsis cylindrus CCMP1102. Proteins placed by automatic annotation (unreviewed entries).

Sub-pathway: thiamine diphosphate from thiamine
Step 1 of 1: thiamine diphosphokinase (EC 2.7.6.2). Genes: FRACYDRAFT_186232 (A0A1E7FDZ7)
  thiamine + ATP = thiamine diphosphate + AMP + H(+) [RHEA:11576]

Not placed at a step:
Member. Genes: FRACYDRAFT_227553 (A0A1E7F3Z8)
  N(6)-(pyridoxal phosphate)-L-lysyl-[4-amino-5-hydroxymethyl-2-methylpyrimidine phosphate synthase] + L-histidyl-[4-amino-5-hydroxymethyl-2-methylpyrimidine phosphate synthase] + 2 Fe(3+) + 4 H2O = L-lysyl-[4-amino-5-hydroxymethyl-2-methylpyrimidine phosphate synthase] + (2S)-2-amino-5-hydroxy-4-oxopentanoyl-[4-amino-5-hydroxymethyl-2-methylpyrimidine phosphate synthase] + 4-amino-2-methyl-5-(phosphooxymethyl)pyrimidine + 3-oxopropanoate + 2 Fe(2+) + 2 H(+) [RHEA:65756]

Pathway: thiamine diphosphate biosynthesis (cofactor biosynthesis) in Fragilariopsis cylindrus CCMP1102.
